Clusters of the STRING functional association network
Organism: Brucella intermedia
Each line gives the genes, then the name.

OAE41721.1, OAE46081.1, OAE46082.1, OAE46368.1, OAE46369.1, OAE46370.1, OAE46371.1, OAE46372.1, OAE46373.1, OAE46445.1, OAE41233.1, OAE41029.1, OAE41052.1, OAE39659.1, OAE39660.1, OAE39829.1, OAE39830.1, OAE38675.1, OAE48326.1, OAE48316.1, OAE48317.1, OAE48318.1, OAE48319.1, OAE48327.1, OAE48321.1, OAE48322.1, OAE48328.1, OAE48323.1 -> Mixed, incl. P-type ATPase, subfamily IB, and Copper ion binding
OAE41721.1, OAE46081.1, OAE46082.1, OAE46445.1, OAE41233.1, OAE41052.1, OAE39829.1, OAE39830.1, OAE38675.1, OAE48326.1, OAE48316.1, OAE48317.1, OAE48318.1, OAE48319.1, OAE48327.1, OAE48321.1, OAE48322.1, OAE48328.1, OAE48323.1 -> Mixed, incl. P-type ATPase, subfamily IB, and Multicopper oxidase
OAE46445.1, OAE41233.1, OAE39829.1, OAE39830.1, OAE38675.1, OAE48326.1, OAE48316.1, OAE48317.1, OAE48318.1, OAE48319.1, OAE48327.1, OAE48321.1, OAE48322.1 -> Mixed, incl. P-type ATPase, subfamily IB, and Multicopper oxidase
OAE46445.1, OAE41233.1, OAE39829.1, OAE39830.1, OAE38675.1, OAE48326.1, OAE48316.1 -> P-type ATPase, subfamily IB, and Multicopper oxidase
OAE48317.1, OAE48318.1, OAE48319.1, OAE48327.1, OAE48321.1, OAE48322.1 -> Mixed, incl. Heavy-metal-associated domain, and Glutaredoxin
OAE46368.1, OAE46369.1, OAE46370.1, OAE46371.1, OAE46372.1 -> Mixed, incl. Esterase-like, and Ethanol oxidation
ureE, ureG, OAE40977.1, OAE40980.1, OAE40981.1, OAE40982.1, OAE40983.1, ureF, OAE40985.1, ureC, ureB, ureA, ureD, OAE40990.1, OAE40991.1, OAE40992.1, OAE48481.1 -> Mixed, incl. Nickel cation binding, and MgtC family
ureE, ureG, ureF, OAE40985.1, ureC, ureB, ureA, ureD, OAE40990.1, OAE40991.1, OAE40992.1, OAE48481.1 -> Mixed, incl. Nickel cation binding, and Ammonium/urea transporter
ureE, ureG, ureF, ureC, ureB, ureA, ureD -> Nickel cation binding
OAE40977.1, OAE40980.1, OAE40981.1, OAE40982.1, OAE40983.1 -> Mixed, incl. MgtC family, and GntP family permease
OAE44001.1, OAE44088.1, OAE44089.1, OAE44532.1, OAE44099.1, OAE44536.1, OAE44165.1, OAE45984.1, OAE45985.1, OAE46733.1, OAE45987.1, OAE46006.1, OAE46007.1, OAE46131.1, coaA, fur, OAE46571.1, OAE46613.1, clpP, OAE46615.1, OAE46616.1, OAE46618.1, OAE46800.1, OAE46619.1, OAE39949.1, OAE39950.1, OAE39951.1, OAE39952.1, OAE38873.1, OAE38874.1, OAE38875.1, znuC, OAE38877.1, OAE38878.1, OAE38879.1, fur-2, OAE48504.1 -> Mostly uncharacterized, incl. Ferric-uptake regulator, and 3-demethylubiquinol-n 3-O-methyltransferase activity
OAE44001.1, OAE44088.1, OAE44089.1, OAE44532.1, OAE44099.1, OAE44536.1, OAE44165.1, OAE46006.1, OAE46007.1, OAE46131.1, coaA, fur, OAE46571.1, OAE39949.1, OAE39950.1, OAE39951.1, OAE39952.1, OAE38873.1, OAE38874.1, OAE38875.1, znuC, OAE38877.1, OAE38878.1, OAE38879.1, fur-2, OAE48504.1 -> Mixed, incl. Ferric-uptake regulator, and 3-demethylubiquinol-n 3-O-methyltransferase activity
OAE44001.1, OAE44536.1, coaA, fur, OAE46571.1, OAE39949.1, OAE39950.1, OAE39951.1, OAE39952.1, OAE38873.1, OAE38874.1, OAE38875.1, znuC, OAE38877.1, OAE38878.1, OAE38879.1, fur-2, OAE48504.1 -> Mixed, incl. Ferric-uptake regulator, and 3-demethylubiquinol-n 3-O-methyltransferase activity
OAE44001.1, OAE44536.1, OAE39949.1, OAE39950.1, OAE39951.1, OAE39952.1, OAE38873.1, OAE38874.1, OAE38875.1, znuC, OAE38877.1, OAE38878.1, OAE38879.1 -> Mixed, incl. 3-demethylubiquinol-n 3-O-methyltransferase activity, and Zinc ion transport
OAE39949.1, OAE39950.1, OAE39951.1, OAE39952.1, OAE38874.1, OAE38875.1, znuC, OAE38877.1 -> 3-demethylubiquinol-n 3-O-methyltransferase activity, and Zinc ion transport
OAE44099.1, OAE44165.1, OAE46006.1, OAE46007.1, OAE46131.1 -> Mixed, incl. HI0933-like insert domain superfamily, and Methyltransferase domain
OAE45984.1, OAE45985.1, OAE46733.1, OAE45987.1, OAE46613.1, clpP, OAE46615.1, OAE46616.1, OAE46618.1, OAE46800.1, OAE46619.1 -> Mostly uncharacterized, incl. NUDIX domain, and PPIC-type PPIASE domain
OAE46613.1, clpP, OAE46615.1, OAE46616.1, OAE46618.1 -> Mixed, incl. ClpP, histidine active site, and Nucleotidyltransferase domain
OAE43890.1, OAE43891.1, OAE43892.1, OAE43976.1, OAE44276.1, OAE44328.1, OAE44329.1, OAE44330.1, OAE44479.1, OAE44480.1, OAE46254.1, OAE42326.1, OAE42327.1, OAE42328.1, OAE42329.1, OAE42379.1, OAE42380.1, OAE42381.1, OAE42382.1, OAE42383.1, OAE42385.1, OAE42594.1, OAE40805.1, OAE37854.1, OAE37855.1, OAE37856.1, OAE37857.1, OAE37858.1, OAE37900.1 -> Mostly uncharacterized, incl. Carbonic anhydrase, and HTH ArsR-type DNA-binding domain
OAE43890.1, OAE43891.1, OAE43892.1, OAE43976.1, OAE44328.1, OAE44329.1, OAE44330.1, OAE44479.1, OAE44480.1, OAE46254.1, OAE42326.1, OAE42327.1, OAE42328.1, OAE42329.1, OAE42379.1, OAE42380.1, OAE42381.1, OAE42382.1, OAE42383.1, OAE42385.1 -> Mostly uncharacterized, incl. HTH ArsR-type DNA-binding domain, and Nitrotoluene degradation
OAE43890.1, OAE43891.1, OAE43892.1, OAE43976.1, OAE44328.1, OAE44329.1, OAE44330.1, OAE46254.1, OAE42326.1, OAE42327.1, OAE42328.1, OAE42329.1 -> Mixed, incl. HTH ArsR-type DNA-binding domain, and Nitrotoluene degradation
OAE43976.1, OAE44328.1, OAE44329.1, OAE44330.1, OAE46254.1 -> Mixed, incl. Heme catabolic process, and HTH ArsR-type DNA-binding domain
OAE42379.1, OAE42380.1, OAE42381.1, OAE42382.1, OAE42383.1 -> Mixed, incl. Transposase sub-family, and HpcH/HpaI aldolase/citrate lyase domain
OAE37855.1, OAE37856.1, OAE37857.1, OAE37858.1, OAE37900.1 -> Mixed, incl. Pyridoxamine kinase/Phosphomethylpyrimidine kinase, and Zinc-binding dehydrogenase
OAE43956.1, OAE43957.1, OAE43958.1, OAE44521.1, OAE43959.1, OAE43960.1, OAE43961.1, OAE43962.1, OAE43963.1, OAE43964.1, OAE43965.1, OAE43966.1, OAE43968.1, OAE43969.1, OAE43970.1, OAE43971.1, OAE44348.1, OAE44349.1, OAE44554.1, OAE39623.1, OAE39626.1 -> Mostly uncharacterized, incl. Exonuclease, RNase T/DNA polymerase III, and MerR-type HTH domain
OAE43956.1, OAE43957.1, OAE43958.1, OAE44521.1, OAE43959.1, OAE43960.1, OAE43961.1, OAE43962.1, OAE43963.1, OAE43964.1, OAE43965.1, OAE43966.1 -> Mixed, incl. Exonuclease, RNase T/DNA polymerase III, and DNA restriction-modification system
OAE43962.1, OAE43963.1, OAE43964.1, OAE43965.1, OAE43966.1 -> Mixed, incl. DNA restriction-modification system, and Heat shock protein binding
OAE43956.1, OAE43957.1, OAE43958.1, OAE44521.1, OAE43959.1 -> Mixed, incl. Restriction endonuclease type II-like, and Exonuclease, RNase T/DNA polymerase III
OAE44062.1, OAE44146.1, clpS, OAE44357.1, OAE44423.1, OAE44440.1, OAE44493.1, OAE44494.1, clpB, OAE46009.1, OAE46086.1, hslU, hslV, OAE46156.1, OAE46183.1, dnaJ, OAE46340.1, grpE, hrcA, hslO, OAE46570.1, OAE46623.1, OAE46659.1, OAE46713.1, OAE42220.1, msrB, OAE42396.1, groS, groL, lon, clpX, clpP-2, OAE41202.1, OAE39826.1, OAE48706.1, OAE37732.1, OAE37809.1, msrA, groS-2, groL-2 -> Mixed, incl. Protein folding, and Oxidoreductase activity, acting on a sulfur group of donors
clpS, OAE44357.1, OAE44493.1, OAE44494.1, clpB, OAE46086.1, hslU, hslV, OAE46183.1, dnaJ, grpE, hrcA, hslO, OAE46570.1, OAE46623.1, OAE46659.1, groS, groL, lon, clpX, clpP-2, OAE41202.1, OAE48706.1, OAE37732.1, OAE37809.1, groS-2, groL-2 -> Protein folding, and ATP-dependent peptidase activity
OAE44348.1, OAE44349.1, OAE44554.1, OAE39623.1, OAE39626.1 -> MerR-type HTH domain, and Mucopolysaccharide metabolic process
OAE43983.1, OAE44092.1, OAE44344.1, OAE44346.1, OAE44459.1, OAE46048.1, OAE46209.1, OAE46675.1, OAE46676.1, OAE46677.1, OAE46678.1, OAE46679.1, OAE46680.1, OAE46681.1, OAE42386.1, OAE42387.1, OAE42388.1, OAE40935.1, OAE40936.1, OAE40937.1, OAE41099.1, OAE39607.1, OAE39608.1, OAE39609.1, OAE39610.1, OAE39611.1, OAE39612.1, OAE39613.1, OAE48679.1, OAE38617.1, OAE38760.1, OAE38761.1, OAE37762.1 -> Mostly uncharacterized, incl. OsmC/Ohr family, and ABC transporter transmembrane region
OAE43983.1, OAE44092.1, OAE44344.1, OAE44346.1, OAE44459.1, OAE46048.1, OAE46209.1, OAE46679.1, OAE42386.1, OAE42387.1, OAE42388.1, OAE40935.1, OAE40936.1, OAE40937.1, OAE41099.1, OAE39607.1, OAE39608.1, OAE39609.1, OAE39610.1, OAE39611.1, OAE39612.1, OAE39613.1, OAE48679.1, OAE38617.1, OAE38760.1, OAE38761.1 -> Mostly uncharacterized, incl. OsmC/Ohr family, and Response to abiotic stimulus
OAE43983.1, OAE44092.1, OAE44344.1, OAE44346.1, OAE44459.1, OAE46209.1, OAE46679.1, OAE42386.1, OAE42387.1, OAE42388.1, OAE40935.1, OAE40936.1, OAE40937.1, OAE41099.1, OAE48679.1, OAE38617.1, OAE38760.1, OAE38761.1 -> Mostly uncharacterized, incl. Organic hydroperoxide resistance protein famiy, and Cell pole
OAE44344.1, OAE44346.1, OAE44459.1, OAE46209.1, OAE46679.1, OAE42386.1, OAE42387.1, OAE42388.1, OAE41099.1, OAE38617.1 -> Mixed, incl. Organic hydroperoxide resistance protein famiy, and Lysin motif
OAE44459.1, OAE46209.1, OAE46679.1, OAE41099.1, OAE38617.1 -> Mixed, incl. Lysin motif, and Ferritin-like domain
clpS, OAE44357.1, clpB, hslU, hslV, OAE46183.1, dnaJ, grpE, hrcA, OAE46623.1, OAE46659.1, groS, groL, lon, clpX, clpP-2, OAE48706.1, groS-2, groL-2 -> Mixed, incl. ATP-dependent protein folding chaperone, and ATPase, AAA-type, core
clpB, hslU, hslV, OAE46183.1, dnaJ, grpE, hrcA, OAE46623.1, OAE46659.1, groS, groL, lon, groS-2, groL-2 -> Mixed, incl. ATP-dependent protein folding chaperone, and Chaperone DnaJ, C-terminal
OAE44092.1, OAE40935.1, OAE40936.1, OAE38760.1, OAE38761.1 -> Mixed, incl. Cell pole, and Response to osmotic stress
OAE39609.1, OAE39610.1, OAE39611.1, OAE39612.1, OAE39613.1 -> Mixed, incl. Helix-turn-helix XRE-family like proteins, and Protein export
